Organism: Methylosinus sporium. Proteins placed by automatic annotation (unreviewed entries).

Sub-pathway: L-homocysteine from O-succinyl-L-homoserine
Step 1 of 1. Genes: metZ (C5689_05985, A0A2U1SSL7)
  O-succinyl-L-homoserine + hydrogen sulfide = L-homocysteine + succinate [RHEA:27826]

Sub-pathway: L-homoserine from L-aspartate
Step 1 of 3: aspartate kinase (EC 2.7.2.4). Genes: C5689_13200 (A0A2U1SP41)
  L-aspartate + ATP = 4-phospho-L-aspartate + ADP [RHEA:23776]
Step 2 of 3: aspartate-semialdehyde dehydrogenase (EC 1.2.1.11). Genes: asd (C5689_15155, A0A2U1SN26)
  L-aspartate 4-semialdehyde + phosphate + NADP(+) = 4-phospho-L-aspartate + NADPH + H(+) [RHEA:24284]

Sub-pathway: L-methionine from L-homocysteine (MetH route)
Step 1 of 1: methionine synthase (EC 2.1.1.13). Genes: C5689_13005 (A0A2U1SPA2)
  (6S)-5-methyl-5,6,7,8-tetrahydrofolate + L-homocysteine = (6S)-5,6,7,8-tetrahydrofolate + L-methionine [RHEA:11172]

Sub-pathway: O-acetyl-L-homoserine from L-homoserine
Step 1 of 1: homoserine O-acetyltransferase (EC 2.3.1.31). Genes: metXA (C5689_02395, A0A2U1SUX1)
  L-homoserine + acetyl-CoA = O-acetyl-L-homoserine + CoA [RHEA:13701]

Not placed at a step:
Other members. Genes: C5689_11480 (A0A2U1SQ60)

Pathway: L-methionine biosynthesis via de novo pathway (amino-acid biosynthesis) in Methylosinus sporium.
